# Histidine metabolism - Thiomicrolovo subterrani
KEGG pathway tsub00340
Organism: Thiomicrolovo subterrani (Prokaryotes > Bacteria > Campylobacterota > Thiomicrolovo)
Projected from a reference pathway through KEGG orthologs, so not all of it need apply to this organism.
Only part of this genome's gene assignments is listed here.
Class: Metabolism > Amino acid metabolism

[Histidine biosynthesis, PRPP => histidine (module M00026, complete in this genome)]
1) 5-Phospho-alpha-D-ribose 1-diphosphate <=> 1-(5-Phospho-D-ribosyl)-ATP. 1-(5-Phospho-D-ribosyl)-ATP + Diphosphate <=> ATP + 5-Phospho-alpha-D-ribose 1-diphosphate (R01071, EC 2.4.2.17). Catalysed by ATP phosphoribosyltransferase: hisG (WCX49_05005).
2) 1-(5-Phospho-D-ribosyl)-ATP => Phosphoribosyl-AMP. 1-(5-Phospho-D-ribosyl)-ATP + H2O <=> Phosphoribosyl-AMP + Diphosphate (R04035, EC 3.6.1.31). Catalysed by phosphoribosyl-AMP cyclohydrolase / phosphoribosyl-ATP pyrophosphohydrolase: hisIE (WCX49_12060).
3) Phosphoribosyl-AMP => 5-(5-Phospho-D-ribosylaminoformimino)-1-(5-phosphoribosyl)-imidazole-4-carboxamide. Phosphoribosyl-AMP + H2O <=> 5-(5-Phospho-D-ribosylaminoformimino)-1-(5-phosphoribosyl)-imidazole-4-carboxamide (R04037, EC 3.5.4.19). Catalysed by phosphoribosyl-AMP cyclohydrolase / phosphoribosyl-ATP pyrophosphohydrolase: hisIE.
4) 5-(5-Phospho-D-ribosylaminoformimino)-1-(5-phosphoribosyl)-imidazole-4-carboxamide => N-(5'-Phospho-D-1'-ribulosylformimino)-5-amino-1-(5''-phospho-D-ribosyl)-4-imidazolecarboxamide. Reaction R04640.
5) N-(5'-Phospho-D-1'-ribulosylformimino)-5-amino-1-(5''-phospho-D-ribosyl)-4-imidazolecarboxamide => D-erythro-1-(Imidazol-4-yl)glycerol 3-phosphate. N-(5'-Phospho-D-1'-ribulosylformimino)-5-amino-1-(5''-phospho-D-ribosyl)-4-imidazolecarboxamide + L-Glutamine <=> D-erythro-1-(Imidazol-4-yl)glycerol 3-phosphate + 1-(5'-Phosphoribosyl)-5-amino-4-imidazolecarboxamide + L-Glutamate (R04558, EC 4.3.2.10). Catalysed by imidazole glycerol-phosphate synthase subunit HisF: hisF (WCX49_13085); imidazole glycerol-phosphate synthase subunit HisH: hisH (WCX49_10370).
6) D-erythro-1-(Imidazol-4-yl)glycerol 3-phosphate => 3-(Imidazol-4-yl)-2-oxopropyl phosphate. Reaction R03457.
7) 3-(Imidazol-4-yl)-2-oxopropyl phosphate <=> L-Histidinol phosphate. L-Histidinol phosphate + 2-Oxoglutarate <=> 3-(Imidazol-4-yl)-2-oxopropyl phosphate + L-Glutamate (R03243, EC 2.6.1.9). Catalysed by histidinol-phosphate aminotransferase: hisC (WCX49_11035).
8) L-Histidinol phosphate => L-Histidinol. Reaction R03013.
9) L-Histidinol => L-Histidinal. L-Histidinol + NAD+ <=> L-Histidinal + NADH + H+ (R03012, EC 1.1.1.23). Catalysed by histidinol dehydrogenase: hisD (WCX49_05215).
10) L-Histidinal => L-Histidine. L-Histidinal + H2O + NAD+ <=> L-Histidine + NADH + H+ (R01163, EC 1.1.1.23). Catalysed by histidinol dehydrogenase: hisD.

[Modules complete in this genome]
  Histidine biosynthesis, PRPP => histidine (M00026)
